Organism: Oryza sativa Japonica Group
Source: MapMan bin assignment (MapMan store resource 541)

Genes assigned to this bin (6):
- LOC107275846 (casparian strip membrane protein 5)
- LOC9272689 (casparian strip membrane protein 3)
- LOC4337453 (casparian strip membrane protein 1-like)
- LOC4336050 (casparian strip membrane protein 6)
- LOC107275435 (casparian strip membrane protein 4)
- LOC107276110 (casparian strip membrane protein 2)

MapMan bin: Cell wall organisation > Casparian strip formation > lignin polymerization scaffold protein (CASP)
Identifier: 21.10.4
Parent bin: Cell wall organisation > Casparian strip formation
